# Protein biosynthesis > ribosome biogenesis > small ribosomal subunit (SSU) > SSU proteome > component RPS30

Organism: Brassica oleracea
Source: MapMan bin assignment (PLAZA 5.0)

Genes assigned to this bin (7):
BolC1t00969H, BolC2t07622H, BolC3t13990H, BolC7t40617H, BolC8t51806H, BolC9t54385H, BolC9t57676H

Identifier: 17.1.3.1.32
Parent bin: Protein biosynthesis > ribosome biogenesis > small ribosomal subunit (SSU) > SSU proteome
